AGORA2 Selenomonas sputigena ATCC 35185: Pentose phosphate pathway
Organism: Selenomonas sputigena ATCC 35185
10 reactions and 10 genes.

- alpha-D-Ribose 1-phosphate ⇌ alpha-D-Ribose 5-phosphate in the cytosol. Phosphopentomutase (EC 5.4.2.-, 5.4.2.2, 5.4.2.7), encoded by SELSPUOL_RS06350.
- ATP + alpha-D-Ribose 5-phosphate ⇌ AMP + H+ + 5-Phospho-alpha-D-ribose 1-diphosphate in the cytosol. Phosphoribosylpyrophosphate Synthetase (EC 2.7.6.1), encoded by SELSPUOL_RS02330.
- alpha-D-Ribose 5-phosphate ⇌ D-ribulose 5-phosphate(2-) in the cytosol. Ribose-5-Phosphate Isomerase (EC 5.3.1.6), encoded by SELSPUOL_RS02955.
- D-ribulose 5-phosphate(2-) ⇌ D-xylulose 5-phosphate(2-) in the cytosol. Ribulose 5-Phosphate 3-Epimerase (EC 5.1.3.1), encoded by SELSPUOL_RS04980.
- alpha-D-Ribose 5-phosphate + D-xylulose 5-phosphate(2-) ⇌ Glyceraldehyde 3-phosphate + Sedoheptulose 7-phosphate in the cytosol. Transketolase (EC 2.2.1.1), encoded by SELSPUOL_RS04645.
- 2-deoxy-D-ribose 5-phosphate(2-) ⇌ Acetaldehyde + Glyceraldehyde 3-phosphate in the cytosol. 2-Deoxy-D-ribose-5-phosphate acetaldehyde-lyase (EC 4.1.2.4), encoded by SELSPUOL_RS06000.
- D-Erythrose 4-phosphate + D-xylulose 5-phosphate(2-) ⇌ D-Fructose 6-phosphate + Glyceraldehyde 3-phosphate in the cytosol. Transketolase (EC 2.2.1.1), encoded by SELSPUOL_RS04645.
- ATP + Sedoheptulose 7-phosphate → ADP + H+ + Sedoheptulose 1,7-bisphosphate in the cytosol. ATPSedoheptulose 7-phosphate 1-phosphotransferase (EC 2.7.1.11), encoded by SELSPUOL_RS07010 or SELSPUOL_RS05795.
- Sedoheptulose 1,7-bisphosphate ⇌ Dihydroxyacetone phosphate + D-Erythrose 4-phosphate in the cytosol. Sedoheptulose 1,7-bisphosphate D-glyceraldehyde-3-phosphate-lyase (EC 4.1.2.13), encoded by SELSPUOL_RS04625 or SELSPUOL_RS04620.
- 2-Deoxy-D-ribose 1-phosphate ⇌ 2-deoxy-D-ribose 5-phosphate(2-) in the cytosol. 2-Deoxy-D-Ribose 1-Phosphate 1, 5-Phosphomutase Ec:5.4.2.7, encoded by SELSPUOL_RS06350.